MapMan bin: Cell cycle organisation > organelle division > plastid division > dynamin-like protein (ARC5)
Species: Eucalyptus grandis
Database: MapMan bin assignment (PLAZA 5.0)
Identifier: 13.6.1.3
Parent bin: Cell cycle organisation > organelle division > plastid division

Genes assigned to this bin (1):
- LOC104419932 (dynamin-like protein ARC5)
